A KEGG organism pathway
Organism: Brevundimonas albigilva (Prokaryotes > Bacteria > Alphaproteobacteria > Brevundimonas)
Projected from a reference pathway through KEGG orthologs, so not all of it need apply to this organism.

Reactions:
1D-myo-Inositol 3-phosphate => myo-Inositol. 1D-myo-Inositol 3-phosphate + H2O <=> myo-Inositol + Orthophosphate (R01187, EC 3.1.3.25). Catalysed by myo-inositol-1(or 4)-monophosphatase: M8231_05125, M8231_11030.
Inositol 1-phosphate => myo-Inositol. Inositol 1-phosphate + H2O <=> myo-Inositol + Orthophosphate (R01185, EC 3.1.3.25). Catalysed by myo-inositol-1(or 4)-monophosphatase: M8231_05125, M8231_11030.
3-Oxopropanoate => Acetyl-CoA. 3-Oxopropanoate + CoA + NAD+ <=> Acetyl-CoA + CO2 + NADH + H+ (R00705, EC 1.2.1.18, 1.2.1.27). Catalysed by malonate-semialdehyde dehydrogenase (acetylating) / methylmalonate-semialdehyde dehydrogenase: M8231_03210, M8231_13095.
3-Oxopropanoate => Acetyl-CoA. 3-Oxopropanoate + CoA + NADP+ <=> Acetyl-CoA + CO2 + NADPH + H+ (R00706, EC 1.2.1.18). Catalysed by malonate-semialdehyde dehydrogenase (acetylating) / methylmalonate-semialdehyde dehydrogenase: M8231_03210, M8231_13095.
Glycerone phosphate => D-Glyceraldehyde 3-phosphate. D-Glyceraldehyde 3-phosphate <=> Glycerone phosphate (R01015, EC 5.3.1.1). Catalysed by triosephosphate isomerase (TIM): tpiA (M8231_07090).
myo-Inositol 4-phosphate => myo-Inositol. myo-Inositol 4-phosphate + H2O <=> myo-Inositol + Orthophosphate (R01186, EC 3.1.3.25). Catalysed by myo-inositol-1(or 4)-monophosphatase: M8231_05125, M8231_11030.
Phytic acid => D-myo-Inositol 1,2,4,5,6-pentakisphosphate. Phytic acid + H2O <=> D-myo-Inositol 1,2,4,5,6-pentakisphosphate + Orthophosphate (R03371, EC 3.1.3.8). Catalysed by 3-phytase: M8231_12540.

The pathway described above: Inositol phosphate metabolism - Brevundimonas albigilva
KEGG pathway balb00562
Class: Metabolism > Carbohydrate metabolism
